A KEGG organism pathway
Organism: Peptostreptococcus equinus (Prokaryotes > Bacteria > Clostridia > Peptostreptococcus)
Genes are placed on KEGG's reference pathway by orthology. The organism may not use every step.

Reactions:
Cys-Gly => Glycine + L-Cysteine. Cys-Gly + H2O <=> L-Cysteine + Glycine (R00899, EC 3.4.13.-). Catalysed by dipeptidase D: O0R46_01615, O0R46_02395.
R-S-Cysteinylglycine => S-Substituted L-cysteine + Glycine. R-S-Cysteinylglycine + H2O <=> S-Substituted L-cysteine + Glycine (R04951, EC 3.4.13.-). Catalysed by dipeptidase D: O0R46_01615, O0R46_02395.
Putrescine => Spermidine. S-Adenosylmethioninamine + Putrescine <=> 5'-Methylthioadenosine + Spermidine (R01920, EC 2.5.1.16). Catalysed by spermidine synthase: speE (O0R46_00545).
Cadaverine => Aminopropylcadaverine. S-Adenosylmethioninamine + Cadaverine <=> 5'-Methylthioadenosine + Aminopropylcadaverine (R08359, EC 2.5.1.16). Catalysed by spermidine synthase: speE.

The pathway described above: Glutathione metabolism - Peptostreptococcus equinus
KEGG pathway peb00480
Class: Metabolism > Metabolism of other amino acids
